Gene set: KEGG_PHENYLALANINE_AMMONIA-LYASE
Species: Populus trichocarpa
Database: PlantGSEA
Description: phenylalanine ammonia-lyase

Genes (5):
- Potri.016G091100
- Potri.006G126800
- Potri.008G038200
- Potri.010G224100
- Potri.010G224200
